Clusters of the STRING functional association network
Organism: Aegilops tauschii

Mixed, incl. Ribosomal protein S3, eukaryotic/archaeal, and Ribosomal protein S19A/S15e: A0A452XDF0 (Uncharacterized protein); A0A452ZHQ7 (Uncharacterized protein); A0A453B4I1 (KH type-2 domain-containing protein); A0A453L3J6 (DUF1664 domain-containing protein); A0A453QJR5 (Ribosomal_S10 domain-containing protein)
SUMOylation of transcription factors, and DNA topoisomerase, type IIA-like domain superfamily: A0A452XU46 (Uncharacterized protein); A0A452ZFE9 (Protein kinase domain-containing protein); A0A452ZND4 (Uncharacterized protein); A0A452ZNG4 (Uncharacterized protein); A0A453B811 (UBIQUITIN_CONJUGAT_2 domain-containing protein); A0A453B8D6 (Ubiquitin-like domain-containing protein); A0A453DH75 (Uncharacterized protein); A0A453EPZ0 (DNA gyrase subunit B); A0A453HR66 (Uncharacterized protein); A0A453L4F4 (UBIQUITIN_CONJUGAT_2 domain-containing protein); A0A453M7W0 (TOP4c domain-containing protein); A0A453QTE3 (SP-RING-type domain-containing protein); A0A453R0T4 (TOPRIM_C domain-containing protein); A0A453RKF1 (Uncharacterized protein)
SUMOylation of transcription factors, and DNA topoisomerase, type IIA-like domain superfamily: A0A452ZNG4 (Uncharacterized protein); A0A453B811 (UBIQUITIN_CONJUGAT_2 domain-containing protein); A0A453B8D6 (Ubiquitin-like domain-containing protein); A0A453EPZ0 (DNA gyrase subunit B); A0A453HR66 (Uncharacterized protein); A0A453L4F4 (UBIQUITIN_CONJUGAT_2 domain-containing protein); A0A453M7W0 (TOP4c domain-containing protein); A0A453QTE3 (SP-RING-type domain-containing protein)
Mixed, incl. Protein K63-linked ubiquitination, and Plant seed peroxidase activity: A0A452XXE4 (UBIQUITIN_CONJUGAT_2 domain-containing protein); A0A452ZVX6 (UBIQUITIN_CONJUGAT_2 domain-containing protein); A0A453FP60 (Uncharacterized protein); A0A453GNH4 (Uncharacterized protein); A0A453JQS4 (UBIQUITIN_CONJUGAT_2 domain-containing protein); A0A453NKL4 (Uncharacterized protein)
Mixed, incl. AKT phosphorylates targets in the cytosol, and Ubiquitin conjugating enzyme binding: A0A452XNR3 (DUF908 domain-containing protein); A0A452XWH0 (Uncharacterized protein); A0A452Y2L3 (HECT domain-containing protein); A0A452YK16 (RING-type domain-containing protein); A0A452YY44 (Uncharacterized protein); A0A452ZQZ7 (Uncharacterized protein); A0A453ASZ6 (RING-type domain-containing protein); A0A453CAB7 (RBR-type E3 ubiquitin transferase); A0A453CHW1 (Uncharacterized protein); A0A453CY02 (Uncharacterized protein); A0A453FE47 (Uncharacterized protein); A0A453G3C0 (RING-type domain-containing protein); A0A453GRV3 (Uncharacterized protein); A0A453ITV2 (Uncharacterized protein); A0A453JI98 (RBR-type E3 ubiquitin transferase); A0A453JKB0 (Ubiquitin-like domain-containing protein); A0A453K5L6 (Uncharacterized protein); A0A453KX33 (RBR-type E3 ubiquitin transferase); A0A453L344 (Ubiquitin-like domain-containing protein); A0A453LVK6 (Uncharacterized protein); A0A453M8T2 (Ubiquitin-like domain-containing protein); A0A453PAK7 (Uncharacterized protein); A0A453Q4Z4 (Uncharacterized protein); A0A453R3Q3 (RBR-type E3 ubiquitin transferase)
Mixed, incl. AKT phosphorylates targets in the cytosol, and Domain of Unknown Function (DUF908): A0A452XNR3 (DUF908 domain-containing protein); A0A452XWH0 (Uncharacterized protein); A0A452Y2L3 (HECT domain-containing protein); A0A452YK16 (RING-type domain-containing protein); A0A452YY44 (Uncharacterized protein); A0A452ZQZ7 (Uncharacterized protein); A0A453ASZ6 (RING-type domain-containing protein); A0A453CHW1 (Uncharacterized protein); A0A453CY02 (Uncharacterized protein); A0A453G3C0 (RING-type domain-containing protein); A0A453GRV3 (Uncharacterized protein); A0A453ITV2 (Uncharacterized protein); A0A453JKB0 (Ubiquitin-like domain-containing protein); A0A453K5L6 (Uncharacterized protein); A0A453L344 (Ubiquitin-like domain-containing protein); A0A453M8T2 (Ubiquitin-like domain-containing protein); A0A453PAK7 (Uncharacterized protein); A0A453Q4Z4 (Uncharacterized protein)
Mixed, incl. AKT phosphorylates targets in the cytosol, and Domain of Unknown Function (DUF908): A0A452XNR3 (DUF908 domain-containing protein); A0A452XWH0 (Uncharacterized protein); A0A452Y2L3 (HECT domain-containing protein); A0A452YK16 (RING-type domain-containing protein); A0A452YY44 (Uncharacterized protein); A0A453CHW1 (Uncharacterized protein); A0A453CY02 (Uncharacterized protein); A0A453GRV3 (Uncharacterized protein); A0A453ITV2 (Uncharacterized protein); A0A453JKB0 (Ubiquitin-like domain-containing protein); A0A453K5L6 (Uncharacterized protein); A0A453M8T2 (Ubiquitin-like domain-containing protein); A0A453PAK7 (Uncharacterized protein)
Mixed, incl. Domain of Unknown Function (DUF908), and Ubiquitin-protein ligase E3A/B/C-like: A0A452XNR3 (DUF908 domain-containing protein); A0A452XWH0 (Uncharacterized protein); A0A452Y2L3 (HECT domain-containing protein); A0A452YK16 (RING-type domain-containing protein); A0A453CHW1 (Uncharacterized protein); A0A453CY02 (Uncharacterized protein); A0A453GRV3 (Uncharacterized protein); A0A453JKB0 (Ubiquitin-like domain-containing protein)
AKT phosphorylates targets in the cytosol, and Domain of Unknown Function (DUF908): A0A452YY44 (Uncharacterized protein); A0A453ITV2 (Uncharacterized protein); A0A453K5L6 (Uncharacterized protein); A0A453M8T2 (Ubiquitin-like domain-containing protein); A0A453PAK7 (Uncharacterized protein)
Mixed, incl. Inactivation of APC/C via direct inhibition of the APC/C complex, and Anaphase-promoting complex-dependent catabolic process: A0A452XFT9 (SCAB_CC domain-containing protein); A0A452Y077 (Uncharacterized protein); A0A452YWZ2 (APC1_C domain-containing protein); A0A452ZCS7 (Protein kinase domain-containing protein); A0A452ZRK0 (Protein kinase domain-containing protein); A0A453A0C0 (Anaphase-promoting complex subunit 10); A0A453AXX9 (Uncharacterized protein); A0A453B6J4 (WD_REPEATS_REGION domain-containing protein); A0A453B750 (SCAB_CC domain-containing protein); A0A453BVJ0 (GLTSCR1 domain-containing protein); A0A453C8F3 (CULLIN_2 domain-containing protein); A0A453CZY5 (tRNA-synt_2c domain-containing protein); A0A453EQJ3 (UBIQUITIN_CONJUGAT_2 domain-containing protein); A0A453FLR1 (Protein kinase domain-containing protein); A0A453GVQ8 (WD_REPEATS_REGION domain-containing protein); A0A453GZV5 (Anaphase-promoting complex subunit 10); A0A453HEK8 (Cyclin N-terminal domain-containing protein); A0A453IJL7 (TPR_REGION domain-containing protein); A0A453IKM1 (Cyclin N-terminal domain-containing protein); A0A453IM25 (WD_REPEATS_REGION domain-containing protein); A0A453IMZ1 (Cyclin N-terminal domain-containing protein); A0A453IPG4 (Cyclin N-terminal domain-containing protein); A0A453J7B3 (Protein kinase domain-containing protein); A0A453JF77 (Uncharacterized protein); A0A453JIM5 (ANAPC5 domain-containing protein); A0A453K6F0 (GLTSCR1 domain-containing protein); A0A453KCT4 (Protein kinase domain-containing protein); A0A453KN89 (WD_REPEATS_REGION domain-containing protein); A0A453KST2 (dUTPase domain-containing protein); A0A453L686 (WD_REPEATS_REGION domain-containing protein); A0A453LL14 (RNase H domain-containing protein); A0A453M9H5 (RING-type domain-containing protein); A0A453NJ22 (UBIQUITIN_CONJUGAT_2 domain-containing protein); A0A453P0F6 (Cyclin N-terminal domain-containing protein); A0A453P104 (Cyclin N-terminal domain-containing protein); A0A453P8W7 (TPR_REGION domain-containing protein); A0A453PC81 (WD_REPEATS_REGION domain-containing protein); A0A453PC86 (HTH myb-type domain-containing protein); A0A453PTN2 (Uncharacterized protein); A0A453QCY8 (RNase H domain-containing protein); A0A453RVN9 (Anaphase-promoting complex subunit 10); A0A453SK99 (Uncharacterized protein); A0A453SWX0 (Auxin response factor); A0A453T238 (UBIQUITIN_CONJUGAT_2 domain-containing protein); A0A453T282 (UBIQUITIN_CONJUGAT_2 domain-containing protein); A0A453TBD1 (Cyclin N-terminal domain-containing protein)
Inactivation of APC/C via direct inhibition of the APC/C complex, and Anaphase-promoting complex binding: A0A452XFT9 (SCAB_CC domain-containing protein); A0A452Y077 (Uncharacterized protein); A0A452YWZ2 (APC1_C domain-containing protein); A0A452ZCS7 (Protein kinase domain-containing protein); A0A452ZRK0 (Protein kinase domain-containing protein); A0A453A0C0 (Anaphase-promoting complex subunit 10); A0A453B6J4 (WD_REPEATS_REGION domain-containing protein); A0A453B750 (SCAB_CC domain-containing protein); A0A453BVJ0 (GLTSCR1 domain-containing protein); A0A453C8F3 (CULLIN_2 domain-containing protein); A0A453EQJ3 (UBIQUITIN_CONJUGAT_2 domain-containing protein); A0A453GVQ8 (WD_REPEATS_REGION domain-containing protein); A0A453GZV5 (Anaphase-promoting complex subunit 10); A0A453HEK8 (Cyclin N-terminal domain-containing protein); A0A453IJL7 (TPR_REGION domain-containing protein); A0A453IKM1 (Cyclin N-terminal domain-containing protein); A0A453IM25 (WD_REPEATS_REGION domain-containing protein); A0A453IMZ1 (Cyclin N-terminal domain-containing protein); A0A453J7B3 (Protein kinase domain-containing protein); A0A453JIM5 (ANAPC5 domain-containing protein); A0A453K6F0 (GLTSCR1 domain-containing protein); A0A453KCT4 (Protein kinase domain-containing protein); A0A453KN89 (WD_REPEATS_REGION domain-containing protein); A0A453KST2 (dUTPase domain-containing protein); A0A453L686 (WD_REPEATS_REGION domain-containing protein); A0A453LL14 (RNase H domain-containing protein); A0A453M9H5 (RING-type domain-containing protein); A0A453NJ22 (UBIQUITIN_CONJUGAT_2 domain-containing protein); A0A453P0F6 (Cyclin N-terminal domain-containing protein); A0A453P104 (Cyclin N-terminal domain-containing protein); A0A453P8W7 (TPR_REGION domain-containing protein); A0A453PC81 (WD_REPEATS_REGION domain-containing protein); A0A453PC86 (HTH myb-type domain-containing protein); A0A453PTN2 (Uncharacterized protein); A0A453QCY8 (RNase H domain-containing protein); A0A453SK99 (Uncharacterized protein); A0A453T238 (UBIQUITIN_CONJUGAT_2 domain-containing protein); A0A453T282 (UBIQUITIN_CONJUGAT_2 domain-containing protein); A0A453TBD1 (Cyclin N-terminal domain-containing protein)
Inactivation of APC/C via direct inhibition of the APC/C complex, and Anaphase-promoting complex binding: A0A452Y077 (Uncharacterized protein); A0A452YWZ2 (APC1_C domain-containing protein); A0A452ZCS7 (Protein kinase domain-containing protein); A0A453A0C0 (Anaphase-promoting complex subunit 10); A0A453B6J4 (WD_REPEATS_REGION domain-containing protein); A0A453B750 (SCAB_CC domain-containing protein); A0A453BVJ0 (GLTSCR1 domain-containing protein); A0A453C8F3 (CULLIN_2 domain-containing protein); A0A453EQJ3 (UBIQUITIN_CONJUGAT_2 domain-containing protein); A0A453GVQ8 (WD_REPEATS_REGION domain-containing protein); A0A453GZV5 (Anaphase-promoting complex subunit 10); A0A453IJL7 (TPR_REGION domain-containing protein); A0A453IKM1 (Cyclin N-terminal domain-containing protein); A0A453IM25 (WD_REPEATS_REGION domain-containing protein); A0A453JIM5 (ANAPC5 domain-containing protein); A0A453K6F0 (GLTSCR1 domain-containing protein); A0A453KCT4 (Protein kinase domain-containing protein); A0A453KN89 (WD_REPEATS_REGION domain-containing protein); A0A453KST2 (dUTPase domain-containing protein); A0A453LL14 (RNase H domain-containing protein); A0A453M9H5 (RING-type domain-containing protein); A0A453NJ22 (UBIQUITIN_CONJUGAT_2 domain-containing protein); A0A453P0F6 (Cyclin N-terminal domain-containing protein); A0A453P8W7 (TPR_REGION domain-containing protein); A0A453PC86 (HTH myb-type domain-containing protein); A0A453PTN2 (Uncharacterized protein); A0A453QCY8 (RNase H domain-containing protein); A0A453SK99 (Uncharacterized protein); A0A453T238 (UBIQUITIN_CONJUGAT_2 domain-containing protein); A0A453T282 (UBIQUITIN_CONJUGAT_2 domain-containing protein); A0A453TBD1 (Cyclin N-terminal domain-containing protein)
Phosphorylation of the APC/C, and Mitosis: A0A452Y077 (Uncharacterized protein); A0A452YWZ2 (APC1_C domain-containing protein); A0A452ZCS7 (Protein kinase domain-containing protein); A0A453A0C0 (Anaphase-promoting complex subunit 10); A0A453B750 (SCAB_CC domain-containing protein); A0A453BVJ0 (GLTSCR1 domain-containing protein); A0A453C8F3 (CULLIN_2 domain-containing protein); A0A453EQJ3 (UBIQUITIN_CONJUGAT_2 domain-containing protein); A0A453GZV5 (Anaphase-promoting complex subunit 10); A0A453IJL7 (TPR_REGION domain-containing protein); A0A453IM25 (WD_REPEATS_REGION domain-containing protein); A0A453JIM5 (ANAPC5 domain-containing protein); A0A453KN89 (WD_REPEATS_REGION domain-containing protein); A0A453M9H5 (RING-type domain-containing protein); A0A453NJ22 (UBIQUITIN_CONJUGAT_2 domain-containing protein); A0A453P8W7 (TPR_REGION domain-containing protein); A0A453PTN2 (Uncharacterized protein); A0A453QCY8 (RNase H domain-containing protein); A0A453SK99 (Uncharacterized protein); A0A453T238 (UBIQUITIN_CONJUGAT_2 domain-containing protein); A0A453T282 (UBIQUITIN_CONJUGAT_2 domain-containing protein)
Phosphorylation of the APC/C: A0A452Y077 (Uncharacterized protein); A0A452YWZ2 (APC1_C domain-containing protein); A0A453A0C0 (Anaphase-promoting complex subunit 10); A0A453C8F3 (CULLIN_2 domain-containing protein); A0A453EQJ3 (UBIQUITIN_CONJUGAT_2 domain-containing protein); A0A453IJL7 (TPR_REGION domain-containing protein); A0A453JIM5 (ANAPC5 domain-containing protein); A0A453M9H5 (RING-type domain-containing protein); A0A453P8W7 (TPR_REGION domain-containing protein); A0A453PTN2 (Uncharacterized protein); A0A453SK99 (Uncharacterized protein)
Phosphorylation of the APC/C: A0A452YWZ2 (APC1_C domain-containing protein); A0A453C8F3 (CULLIN_2 domain-containing protein); A0A453IJL7 (TPR_REGION domain-containing protein); A0A453JIM5 (ANAPC5 domain-containing protein); A0A453M9H5 (RING-type domain-containing protein); A0A453PTN2 (Uncharacterized protein)
Mixed, incl. bub1-bub3 complex, and Caulimovirus viroplasmin: A0A452ZCS7 (Protein kinase domain-containing protein); A0A453B750 (SCAB_CC domain-containing protein); A0A453BVJ0 (GLTSCR1 domain-containing protein); A0A453IM25 (WD_REPEATS_REGION domain-containing protein); A0A453KN89 (WD_REPEATS_REGION domain-containing protein); A0A453QCY8 (RNase H domain-containing protein)
Mixed, incl. bub1-bub3 complex, and Caulimovirus viroplasmin: A0A453B6J4 (WD_REPEATS_REGION domain-containing protein); A0A453K6F0 (GLTSCR1 domain-containing protein); A0A453KST2 (dUTPase domain-containing protein); A0A453LL14 (RNase H domain-containing protein); A0A453PC86 (HTH myb-type domain-containing protein); A0A453TBD1 (Cyclin N-terminal domain-containing protein)
Mixed, incl. Eukaryotic translation initiation factor 2 complex, and eIF3G, RNA recognition motif: A0A453ABV7 (Eukaryotic translation initiation factor 3 subunit M); A0A453D7M1 (Eukaryotic translation initiation factor 3 subunit I); A0A453I603 (eIF2B_5 domain-containing protein); A0A453IAE4 (S1 motif domain-containing protein); A0A453JUY4 (Tr-type G domain-containing protein); A0A453M2W4 (Eukaryotic translation initiation factor 3 subunit B); A0A453PUS7 (Eukaryotic translation initiation factor 3 subunit G)
Mixed, incl. Stomatal closure-related actin-binding protein, PH domain, and Alanine-tRNA ligase, class IIc, anti-codon-binding domain superfamily: A0A453AXX9 (Uncharacterized protein); A0A453CZY5 (tRNA-synt_2c domain-containing protein); A0A453JF77 (Uncharacterized protein); A0A453RVN9 (Anaphase-promoting complex subunit 10); A0A453SWX0 (Auxin response factor)
Mixed, incl. Mitochondrial alanyl-tRNA aminoacylation, and APC10/DOC domain: A0A452XFW1 (Uncharacterized protein); A0A452YPV3 (DUF1618 domain-containing protein); A0A453ARE9 (DOC domain-containing protein); A0A453C1G7 (Auxin response factor); A0A453D5K4 (ANK_REP_REGION domain-containing protein); A0A453DFA9 (Uncharacterized protein); A0A453FR69 (Uncharacterized protein); A0A453FTX9 (WD_REPEATS_REGION domain-containing protein); A0A453GIG1 (Uncharacterized protein); A0A453H228 (ANK_REP_REGION domain-containing protein); A0A453H2G2 (TPR_REGION domain-containing protein); A0A453H9E5 (Alanine--tRNA ligase); A0A453HUE1 (Uncharacterized protein); A0A453HYL9 (SCAB_CC domain-containing protein); A0A453JDT0 (Alanine--tRNA ligase); A0A453NFD6 (Auxin response factor); A0A453PY87 (Anaphase-promoting complex subunit 10)
Mixed, incl. Alanine-tRNA ligase, eukaryota/bacteria, and Response to cisplatin: A0A452XFW1 (Uncharacterized protein); A0A452YPV3 (DUF1618 domain-containing protein); A0A453ARE9 (DOC domain-containing protein); A0A453FR69 (Uncharacterized protein); A0A453FTX9 (WD_REPEATS_REGION domain-containing protein); A0A453H228 (ANK_REP_REGION domain-containing protein); A0A453H2G2 (TPR_REGION domain-containing protein); A0A453H9E5 (Alanine--tRNA ligase); A0A453HUE1 (Uncharacterized protein); A0A453JDT0 (Alanine--tRNA ligase); A0A453NFD6 (Auxin response factor)
Mixed, incl. Response to cisplatin, and Alanine-tRNA ligase, eukaryota/bacteria: A0A452XFW1 (Uncharacterized protein); A0A452YPV3 (DUF1618 domain-containing protein); A0A453FTX9 (WD_REPEATS_REGION domain-containing protein); A0A453H228 (ANK_REP_REGION domain-containing protein); A0A453HUE1 (Uncharacterized protein); A0A453JDT0 (Alanine--tRNA ligase)
Mixed, incl. Stomatal closure-related actin-binding protein, PH domain, and Alanine-tRNA ligase, eukaryota/bacteria: A0A453ARE9 (DOC domain-containing protein); A0A453FR69 (Uncharacterized protein); A0A453H2G2 (TPR_REGION domain-containing protein); A0A453H9E5 (Alanine--tRNA ligase); A0A453NFD6 (Auxin response factor)
Mixed, incl. Mitosis, and Mitochondrial alanyl-tRNA aminoacylation: A0A453C1G7 (Auxin response factor); A0A453D5K4 (ANK_REP_REGION domain-containing protein); A0A453DFA9 (Uncharacterized protein); A0A453GIG1 (Uncharacterized protein); A0A453HYL9 (SCAB_CC domain-containing protein); A0A453PY87 (Anaphase-promoting complex subunit 10)
Mixed, incl. Actin-binding domain of plant-specific actin-binding protein, and Alanine-tRNA ligase, class IIc: A0A452Y0N4 (Uncharacterized protein); A0A452ZA64 (TPR_REGION domain-containing protein); A0A453DDR5 (Auxin response factor); A0A453H430 (AA_TRNA_LIGASE_II_ALA domain-containing protein); A0A453N4N0 (Uncharacterized protein); A0A453SSV4 (DOC domain-containing protein)
Mixed, incl. Threonyl/alanyl tRNA synthetase, SAD, and Cyclin, C-terminal domain: A0A452ZTZ5 (ANK_REP_REGION domain-containing protein); A0A453DR66 (AA_TRNA_LIGASE_II_ALA domain-containing protein); A0A453DWQ3 (Bromo domain-containing protein); A0A453E3R1 (DOC domain-containing protein); A0A453ER24 (Uncharacterized protein); A0A453FR99 (Uncharacterized protein); A0A453H432 (Uncharacterized protein); A0A453I8I5 (Uncharacterized protein); A0A453M6Q4 (DUF1618 domain-containing protein); A0A453MLM9 (ANK_REP_REGION domain-containing protein); A0A453SUE1 (Cyclin_C domain-containing protein)
Mixed, incl. Bromodomain, and Alanyl-tRNA synthetase, class IIc, core domain: A0A452ZTZ5 (ANK_REP_REGION domain-containing protein); A0A453DR66 (AA_TRNA_LIGASE_II_ALA domain-containing protein); A0A453DWQ3 (Bromo domain-containing protein); A0A453E3R1 (DOC domain-containing protein); A0A453FR99 (Uncharacterized protein); A0A453M6Q4 (DUF1618 domain-containing protein)
Mixed, incl. Cyclin, C-terminal domain, and DHHA1 domain: A0A453ER24 (Uncharacterized protein); A0A453H432 (Uncharacterized protein); A0A453I8I5 (Uncharacterized protein); A0A453MLM9 (ANK_REP_REGION domain-containing protein); A0A453SUE1 (Cyclin_C domain-containing protein)
Mixed, incl. Phosphoprotein binding, and DHHA1 domain: A0A452ZEI5 (Cyclin N-terminal domain-containing protein); A0A453FGB3 (ANK_REP_REGION domain-containing protein); A0A453H4D6 (DUF1618 domain-containing protein); A0A453JDZ9 (DHHA1 domain-containing protein); A0A453MKJ0 (Uncharacterized protein)
Mixed, incl. Response to cisplatin, and Alanine-tRNA ligase, eukaryota/bacteria: A0A453ERX1 (Uncharacterized protein); A0A453HTA3 (Alanine--tRNA ligase); A0A453M339 (ANK_REP_REGION domain-containing protein); A0A453QIS9 (WD_REPEATS_REGION domain-containing protein); A0A453S763 (Protein kinase domain-containing protein)
Mixed, incl. The WD repeat Cdc20/Fizzy family, and Cyclin binding: A0A453J5W1 (WD_REPEATS_REGION domain-containing protein); A0A453K4V5 (Uncharacterized protein); A0A453LHR7 (Cyclin N-terminal domain-containing protein); A0A453N7J1 (Protein kinase domain-containing protein); A0A453RKE0 (Protein kinase domain-containing protein)
Mixed, incl. Cyclin, C-terminal domain, and The WD repeat Cdc20/Fizzy family: A0A453CMP1 (Cyclin N-terminal domain-containing protein); A0A453EIL2 (Cyclin N-terminal domain-containing protein); A0A453GVT1 (Uncharacterized protein); A0A453IQR7 (Protein kinase domain-containing protein); A0A453J030 (Cyclin-dependent kinases regulatory subunit); A0A453N2K2 (Protein kinase domain-containing protein); A0A453N4G5 (Uncharacterized protein)
Mixed, incl. Kinetochore, and Stomatal closure-related actin-binding protein: A0A452XMC1 (Uncharacterized protein); A0A452ZBM3 (SCAB_CC domain-containing protein); A0A453BF36 (Uncharacterized protein); A0A453BH87 (Uncharacterized protein); A0A453C922 (HORMA domain-containing protein); A0A453CUX0 (WD_REPEATS_REGION domain-containing protein); A0A453EJ90 (Auxin response factor); A0A453F5Q0 (Protein kinase domain-containing protein); A0A453FSW7 (VHS domain-containing protein); A0A453G2E1 (DUF4094 domain-containing protein); A0A453GW09 (Uncharacterized protein); A0A453H622 (Protein kinase domain-containing protein); A0A453I929 (Uncharacterized protein); A0A453JM93 (Auxin response factor); A0A453JPG3 (Uncharacterized protein); A0A453KCH3 (BUB1 N-terminal domain-containing protein); A0A453LFK5 (Uncharacterized protein); A0A453LGC1 (DUF1618 domain-containing protein); A0A453MA55 (Uncharacterized protein); A0A453MBE0 (Uncharacterized protein); A0A453N6D8 (Uncharacterized protein); A0A453NBD2 (Uncharacterized protein); A0A453NNB2 (BUB1 N-terminal domain-containing protein); A0A453PLY1 (Uncharacterized protein); A0A453PQ02 (Peptidase C50 domain-containing protein); A0A453PZW2 (Kinesin motor domain-containing protein); A0A453RL60 (Uncharacterized protein); A0A453RT81 (SCAB_CC domain-containing protein)
Mixed, incl. NMS complex, and Mad3/Bub1 homology region 1: A0A452XMC1 (Uncharacterized protein); A0A452ZBM3 (SCAB_CC domain-containing protein); A0A453BF36 (Uncharacterized protein); A0A453BH87 (Uncharacterized protein); A0A453CUX0 (WD_REPEATS_REGION domain-containing protein); A0A453EJ90 (Auxin response factor); A0A453GW09 (Uncharacterized protein); A0A453JPG3 (Uncharacterized protein); A0A453KCH3 (BUB1 N-terminal domain-containing protein); A0A453LFK5 (Uncharacterized protein); A0A453LGC1 (DUF1618 domain-containing protein); A0A453MA55 (Uncharacterized protein); A0A453MBE0 (Uncharacterized protein); A0A453N6D8 (Uncharacterized protein); A0A453NBD2 (Uncharacterized protein); A0A453PLY1 (Uncharacterized protein); A0A453PQ02 (Peptidase C50 domain-containing protein); A0A453RL60 (Uncharacterized protein)
NMS complex, and Mad3/Bub1 homology region 1: A0A452XMC1 (Uncharacterized protein); A0A453BF36 (Uncharacterized protein); A0A453BH87 (Uncharacterized protein); A0A453GW09 (Uncharacterized protein); A0A453KCH3 (BUB1 N-terminal domain-containing protein); A0A453MA55 (Uncharacterized protein); A0A453MBE0 (Uncharacterized protein); A0A453N6D8 (Uncharacterized protein); A0A453NBD2 (Uncharacterized protein); A0A453PQ02 (Peptidase C50 domain-containing protein)
Eukaryotic 43S preinitiation complex: A0A452ZXK7 (Eukaryotic translation initiation factor 3 subunit D); A0A453BU57 (Eukaryotic translation initiation factor 3 subunit H); A0A453DQX0 (Eukaryotic translation initiation factor 3 subunit A); A0A453FPG1 (Eukaryotic translation initiation factor 3 subunit L); A0A453GQZ4 (Eukaryotic translation initiation factor 3 subunit M); A0A453HC05 (Eukaryotic translation initiation factor 3 subunit G); A0A453HXN2 (Eukaryotic translation initiation factor 3 subunit I); A0A453IY55 (Eukaryotic translation initiation factor 3 subunit K); A0A453KW46 (Eukaryotic translation initiation factor 3 subunit C); A0A453L3L6 (Eukaryotic translation initiation factor 3 subunit E); A0A453N3M9 (Eukaryotic translation initiation factor 3 subunit F)
NMS complex, and Mad3/Bub1 homology region 1: A0A452XMC1 (Uncharacterized protein); A0A453BF36 (Uncharacterized protein); A0A453MBE0 (Uncharacterized protein); A0A453NBD2 (Uncharacterized protein); A0A453PQ02 (Peptidase C50 domain-containing protein)
